A KEGG organism pathway
Organism: Antarcticibacterium arcticum (Prokaryotes > Bacteria > Bacteroidota > Antarcticibacterium)
The steps and any description are KEGG's general ones. This genome's genes are matched to them by orthology.

Reaction sequence 1:
1. D-Galactose <=> alpha-D-Galactose (R10619, EC 5.1.3.3). Catalysed by aldose 1-epimerase: FK178_08250.
2. alpha-D-Galactose => alpha-D-Galactose 1-phosphate. ATP + alpha-D-Galactose <=> ADP + alpha-D-Galactose 1-phosphate (R01092, EC 2.7.1.6). Catalysed by galactokinase: galK (FK178_01240).
3. alpha-D-Galactose 1-phosphate + UDP-glucose <=> UDP-alpha-D-galactose + D-Glucose 1-phosphate. UDP-glucose + alpha-D-Galactose 1-phosphate <=> D-Glucose 1-phosphate + UDP-alpha-D-galactose (R00955, EC 2.7.7.12). Catalysed by UDPglucose--hexose-1-phosphate uridylyltransferase: FK178_01235.
4. UDP-alpha-D-galactose <=> UDP-glucose. UDP-glucose <=> UDP-alpha-D-galactose (R00291, EC 5.1.3.2). Catalysed by UDP-glucose 4-epimerase: galE (FK178_04650).

Further reactions:
- D-Tagatose 6-phosphate <=> D-Tagatose 1,6-bisphosphate. D-Tagatose 6-phosphate + ATP <=> D-Tagatose 1,6-bisphosphate + ADP (R03236, EC 2.7.1.11). Catalysed by 6-phosphofructokinase 1: pfkA (FK178_04260), pfkA (FK178_01320).
- D-Tagatose 6-phosphate <=> D-Tagatose 1,6-bisphosphate. CTP + D-Tagatose 6-phosphate <=> CDP + D-Tagatose 1,6-bisphosphate (R03237, EC 2.7.1.11). Catalysed by 6-phosphofructokinase 1: pfkA.
- D-Tagatose 6-phosphate <=> D-Tagatose 1,6-bisphosphate. UTP + D-Tagatose 6-phosphate <=> UDP + D-Tagatose 1,6-bisphosphate (R03238, EC 2.7.1.11). Catalysed by 6-phosphofructokinase 1: pfkA.
- D-Tagatose 6-phosphate <=> D-Tagatose 1,6-bisphosphate. ITP + D-Tagatose 6-phosphate <=> IDP + D-Tagatose 1,6-bisphosphate (R03239, EC 2.7.1.11). Catalysed by 6-phosphofructokinase 1: pfkA.
- Lactose => alpha-D-Glucose + D-Galactose. Lactose + H2O <=> alpha-D-Glucose + D-Galactose (R01678, EC 3.2.1.23). Catalysed by beta-galactosidase: FK178_01250.
- alpha-D-Glucose <=> alpha-D-Glucose 6-phosphate. ATP + alpha-D-Glucose <=> ADP + alpha-D-Glucose 6-phosphate (R01786, EC 2.7.1.2). Catalysed by glucokinase: glk (FK178_04455).
- Galactan => D-Galactose. Galactan + H2O <=> D-Galactose + Galactan (R01105, EC 3.2.1.23). Catalysed by beta-galactosidase: FK178_01250.
- Sucrose => D-Glucose + D-Fructose. Sucrose + H2O <=> D-Fructose + D-Glucose (R00801, EC 3.2.1.20). Catalysed by alpha-glucosidase: FK178_04535.
- D-Glucose 1-phosphate <=> alpha-D-Glucose 6-phosphate (R00959, EC 5.4.2.2). Catalysed by phosphoglucomutase: FK178_05810.

Name of this pathway: Galactose metabolism - Antarcticibacterium arcticum
KEGG pathway anp00052
Class: Metabolism > Carbohydrate metabolism

Modules complete in this genome:
- Galactose degradation, Leloir pathway, galactose => alpha-D-glucose-1P (M00632)
- UDP-Gal biosynthesis, Gal => UDP-Gal (M00554)
